# Base excision repair - Rhizobium lusitanum
KEGG pathway rls03410
Organism: Rhizobium lusitanum (Prokaryotes > Bacteria > Alphaproteobacteria > Rhizobium)
Derived from the reference map by orthology, which does not show that the pathway is active here.
Class: Genetic Information Processing > Replication and repair

Genes:
  nth (HB780_22405): endonuclease III [K10773; EC 3.2.2.-, 4.2.99.18]
  ung (HB780_20530): uracil-DNA glycosylase [K03648; EC 3.2.2.27]
  mutY (HB780_30470): A/G-specific adenine glycosylase [K03575; EC 3.2.2.31]
  HB780_15880: DNA-3-methyladenine glycosylase [K03652; EC 3.2.2.21]
  HB780_23230: DNA-3-methyladenine glycosylase 2 family protein [K01247; EC 3.2.2.21]
  HB780_29590: DNA-3-methyladenine glycosylase I [K01246; EC 3.2.2.20]
  mug (HB780_27570): G/U mismatch-specific DNA glycosylase [K03649; EC 3.2.2.28]
  HB780_31300: uracil-DNA glycosylase [K21929; EC 3.2.2.27]
  HB780_00160: exodeoxyribonuclease III [K01142; EC 3.1.11.2]
  xth (HB780_14905): exodeoxyribonuclease III [K01142; EC 3.1.11.2]
  HB780_24265: exodeoxyribonuclease III [K01142; EC 3.1.11.2]
  polA (HB780_26760): DNA polymerase I [K02335; EC 2.7.7.7]
  recJ (HB780_15095): single-stranded-DNA-specific exonuclease RecJ [K07462; EC 3.1.-.-]
  ligA (HB780_17965): NAD-dependent DNA ligase LigA [K01972; EC 6.5.1.2]
